N(7)-methylguanine-tRNA biosynthesis in Phytopseudomonas daroniae

Class: tRNA modification. Proteins placed by automatic annotation (unreviewed entries).

Member: tRNA (guanine(46)-N(7))-methyltransferase (EC 2.1.1.33). Genes: trmB (DNK06_18380, A0A4Q9QJ33)
  guanosine(46) in tRNA + S-adenosyl-L-methionine = N(7)-methylguanosine(46) in tRNA + S-adenosyl-L-homocysteine [RHEA:42708]
